Fatty acids biosynthesis in Thermogladius calderae 1633

Genome GCF_000264495.1 (Crenarchaeota); 1 of 15 orthologous groups present.

- PaaJ, Acetyl-CoA acetyltransferase (COG0183; EC 2.3.1.9): TCELL_RS04845 (WP_014737608.1, 391 aa)
Not found in this genome: AccA (COG0825), AccB (COG0511), AccC (COG0439), AccD (COG0777), FabD (COG0331), FabH (COG0332), FabG (COG1028), FabA (COG0764), FabI (COG0623), FabB (COG0304), FadB (COG1250), CaiD (COG1024), CaiA (COG1960), AcpP (COG0236)
